Pentose phosphate pathway in Paramicrosporidium saccamoebae

Class: Carbohydrate degradation. Proteins placed by automatic annotation (unreviewed entries).

Sub-pathway: D-ribose 5-phosphate from D-ribulose 5-phosphate (non-oxidative stage)
Step 1 of 1: ribose-5-phosphate isomerase (EC 5.3.1.6). Genes: PSACC_01958 (A0A2H9TKK7)
  aldehydo-D-ribose 5-phosphate = D-ribulose 5-phosphate [RHEA:14657]

Sub-pathway: D-glyceraldehyde 3-phosphate and beta-D-fructose 6-phosphate from D-ribose 5-phosphate and D-xylulose 5-phosphate (non-oxidative stage)
Step 2 of 3: transaldolase (EC 2.2.1.2). Genes: PSACC_03012 (A0A2H9THD6)
  D-sedoheptulose 7-phosphate + D-glyceraldehyde 3-phosphate = D-erythrose 4-phosphate + beta-D-fructose 6-phosphate [RHEA:17053]

Sub-pathway: D-ribulose 5-phosphate from D-glucose 6-phosphate (oxidative stage)
Step 1 of 3: glucose-6-phosphate dehydrogenase (NADP(+)) (EC 1.1.1.49); glucose-6-phosphate dehydrogenase [NAD(P)(+)] (EC 1.1.1.363). Genes: PSACC_00910 (A0A2H9TNG0)
  D-glucose 6-phosphate + NADP(+) = 6-phospho-D-glucono-1,5-lactone + NADPH + H(+) [RHEA:15841]
Step 2 of 3: 6-phosphogluconolactonase (EC 3.1.1.31). Genes: PSACC_02482 (A0A2H9TIX0)
  6-phospho-D-glucono-1,5-lactone + H2O = 6-phospho-D-gluconate + H(+) [RHEA:12556]
Step 3 of 3: phosphogluconate dehydrogenase (NADP(+)-dependent, decarboxylating) (EC 1.1.1.44). Genes: PSACC_02954 (A0A2H9THH8)
  6-phospho-D-gluconate + NADP(+) = D-ribulose 5-phosphate + CO2 + NADPH [RHEA:10116]

Sub-pathway: D-xylulose 5-phosphate from D-ribulose 5-phosphate (non-oxidative stage)
Step 1 of 1: ribulose-phosphate 3-epimerase (EC 5.1.3.1). Genes: PSACC_02891 (A0A2H9THL7)
  D-ribulose 5-phosphate = D-xylulose 5-phosphate [RHEA:13677]
